Pathway: Glyoxylate and dicarboxylate metabolism - Spirosoma montaniterrae
KEGG pathway smon00630
Organism: Spirosoma montaniterrae (Prokaryotes > Bacteria > Bacteroidota > Spirosoma)
The steps and any description are KEGG's general ones. This genome's genes are matched to them by orthology.
Class: Metabolism > Carbohydrate metabolism

## Glyoxylate cycle (module M00012, partly present)
1) Acetyl-CoA + Oxaloacetate <=> Citrate. Citrate + CoA <=> Acetyl-CoA + H2O + Oxaloacetate (R00351, EC 2.3.3.1). Catalysed by citrate synthase: gltA (AWR27_17085).
2) Citrate <=> cis-Aconitate. Citrate <=> cis-Aconitate + H2O (R01325, EC 4.2.1.3). Catalysed by aconitate hydratase A / 2-methylisocitrate dehydratase: AWR27_05365.
3) cis-Aconitate <=> Isocitrate. Isocitrate <=> cis-Aconitate + H2O (R01900, EC 4.2.1.3). Catalysed by aconitate hydratase A / 2-methylisocitrate dehydratase: AWR27_05365.
4) Isocitrate => Glyoxylate. Reaction R00479. No gene is listed for this step.
5) Acetyl-CoA + Glyoxylate => (S)-Malate. Reaction R00472 or R00473 then R10612. No gene is listed for this step.
6) (S)-Malate <=> Oxaloacetate. (S)-Malate + NAD+ <=> Oxaloacetate + NADH + H+ (R00342, EC 1.1.1.37). Catalysed by malate dehydrogenase: AWR27_24675.

## Propanoyl-CoA metabolism, propanoyl-CoA => succinyl-CoA (module M00741, partly present)
1) Propanoyl-CoA => (S)-Methylmalonyl-CoA. ATP + Propanoyl-CoA + HCO3- <=> ADP + Orthophosphate + (S)-Methylmalonyl-CoA (R01859, EC 6.4.1.3). Catalysed by propionyl-CoA carboxylase beta subunit: AWR27_08885.
2) (S)-Methylmalonyl-CoA => (R)-Methylmalonyl-CoA. (R)-Methylmalonyl-CoA <=> (S)-Methylmalonyl-CoA (R02765, EC 5.1.99.1). Catalysed by methylmalonyl-CoA/ethylmalonyl-CoA epimerase: AWR27_19145.
3) (R)-Methylmalonyl-CoA <=> Succinyl-CoA (R00833, EC 5.4.99.2). Catalysed by methylmalonyl-CoA mutase: AWR27_24775.

## Further reactions
* Acetyl-CoA => Acetoacetyl-CoA. 2 Acetyl-CoA <=> CoA + Acetoacetyl-CoA (R00238, EC 2.3.1.9). Catalysed by acetyl-CoA C-acetyltransferase: AWR27_04240, AWR27_18405.
* (2S)-Ethylmalonyl-CoA <=> (2R)-Ethylmalonyl-CoA (R09979, EC 5.1.99.1). Catalysed by methylmalonyl-CoA/ethylmalonyl-CoA epimerase: AWR27_19145.
* Hydrogen peroxide => Oxygen. 2 Hydrogen peroxide <=> Oxygen + 2 H2O (R00009, EC 1.11.1.6). Catalysed by catalase: AWR27_09985.
* Glycine => L-Serine. 5,10-Methylenetetrahydrofolate + Glycine + H2O <=> Tetrahydrofolate + L-Serine (R00945, EC 2.1.2.1). Catalysed by glycine hydroxymethyltransferase: glyA (AWR27_18595).
* Hydroxypyruvate => D-Glycerate. D-Glycerate + NAD+ <=> Hydroxypyruvate + NADH + H+ (R01388, EC 1.1.1.29). Catalysed by glycerate dehydrogenase: AWR27_19560.
* Glycine => Ammonia. Glycine + Tetrahydrofolate + NAD+ <=> 5,10-Methylenetetrahydrofolate + Ammonia + CO2 + NADH + H+ (R01221, EC 1.4.1.27). Catalysed by glycine cleavage system P protein (glycine dehydrogenase): AWR27_19585; dihydrolipoyl dehydrogenase: AWR27_23475, AWR27_24485; glycine cleavage system T protein (aminomethyltransferase): AWR27_23495; glycine cleavage system H protein: AWR27_24695.
* Glycolate <=> Glyoxylate. Glycolate + NAD+ <=> Glyoxylate + NADH + H+ (R00717, EC 1.1.1.29). Catalysed by glycerate dehydrogenase: AWR27_19560.
* L-Glutamate => L-Glutamine. ATP + L-Glutamate + Ammonia <=> ADP + Orthophosphate + L-Glutamine (R00253, EC 6.3.1.2). Catalysed by glutamine synthetase: AWR27_10720, AWR27_10725, AWR27_19050.
* Hydroxypyruvate <=> 2-Hydroxy-3-oxopropanoate (R01394, EC 5.3.1.22). Catalysed by hydroxypyruvate isomerase: AWR27_16655.
* D-Glycerate <=> 2-Hydroxy-3-oxopropanoate. D-Glycerate + NAD+ <=> 2-Hydroxy-3-oxopropanoate + NADH + H+ (R01745, EC 1.1.1.60). Catalysed by 2-hydroxy-3-oxopropionate reductase: AWR27_13290.
* D-Glycerate <=> 2-Hydroxy-3-oxopropanoate. D-Glycerate + NADP+ <=> 2-Hydroxy-3-oxopropanoate + NADPH + H+ (R01747, EC 1.1.1.60). Catalysed by 2-hydroxy-3-oxopropionate reductase: AWR27_13290.
* D-Glycerate => 2-Phospho-D-glycerate. D-Glycerate + ATP <=> 2-Phospho-D-glycerate + ADP (R08572, EC 2.7.1.165). Catalysed by glycerate 2-kinase: AWR27_00495.
* Acetate => Acetyl-CoA. ATP + Acetate + CoA <=> AMP + Diphosphate + Acetyl-CoA (R00235, EC 6.2.1.1). Catalysed by acetyl-CoA synthetase: AWR27_06405.
* 4-Hydroxy-2-oxoglutarate <=> Pyruvate + Glyoxylate (R00470, EC 4.1.3.42). Catalysed by 2-dehydro-3-deoxyphosphogluconate aldolase / (4S)-4-hydroxy-2-oxoglutarate aldolase: AWR27_11195, AWR27_14350.
* N-Formylderivatives => Formate. 10-Formyltetrahydrofolate + H2O <=> Formate + Tetrahydrofolate (R00944, EC 3.5.1.10). Catalysed by formyltetrahydrofolate deformylase: AWR27_22555.

## Compounds on the reference map, across all species
Oxygen; CO2; Ammonia; Pyruvate; Acetyl-CoA; L-Glutamate; 2-Oxoglutarate; Hydrogen peroxide; Acetate; Oxaloacetate; Glycine; Succinate; Glyoxylate; L-Aspartate; Formate; L-Glutamine; L-Serine; Succinyl-CoA; Propanoyl-CoA; Glycerone phosphate; Butanoyl-CoA; (S)-Malate; Citrate; Glycolate; Hydroxypyruvate; 3-Phospho-D-glycerate; Oxalate; D-Glycerate; Glycolaldehyde; Isocitrate; Oxalyl-CoA; Acetoacetyl-CoA; cis-Aconitate; meso-Tartaric acid; 2-Phospho-D-glycerate; (S)-Methylmalonyl-CoA; Formyl-CoA; Crotonoyl-CoA; Pentanoyl-CoA; (R,R)-Tartaric acid; Dihydroxyfumarate; 2-Phosphoglycolate; 4-Hydroxy-2-oxoglutarate; 2-Hydroxy-3-oxopropanoate; D-Ribulose 1,5-bisphosphate; (R)-Methylmalonyl-CoA; Ethylene glycol; Mesaconate; 3-Ethylmalate; 3-Oxalomalate; 3-Propylmalate; Formyl phosphate; 2-Hydroxy-3-oxoadipate; 2-Hydroxy-3-oxosuccinate; trans-2,3-Epoxysuccinate; (R)-3-Hydroxybutanoyl-CoA; L-threo-3-Methylaspartate; L-Malyl-CoA; Iminoaspartate; L-erythro-3-Methylmalyl-CoA; 2-Methylfumaryl-CoA; N-Formylderivatives; (2S)-Ethylmalonyl-CoA; (2S)-Methylsuccinyl-CoA; D-erythro-3-Hydroxyaspartate; (2R)-Ethylmalonyl-CoA; D-Ribulose 1-phosphate

## Modules complete in this genome
* Glycine cleavage system (M00621)

## Related pathways
* Glycolysis / Gluconeogenesis; Citrate cycle (TCA cycle); Pentose phosphate pathway; Ascorbate and aldarate metabolism; Fatty acid degradation; Purine metabolism; Alanine, aspartate and glutamate metabolism; Glycine, serine and threonine metabolism; Cysteine and methionine metabolism; Pyruvate metabolism; Carbon fixation by Calvin cycle; Vitamin B6 metabolism; Nitrogen metabolism
